PpGpp biosynthesis in Thermomonospora cellulosilytica

Class: Purine metabolism. Proteins placed by automatic annotation (unreviewed entries).

Sub-pathway: ppGpp from GTP
Step 1 of 2: GTP diphosphokinase (EC 2.7.6.5). Genes: HNR21_003996 (A0A7W3R9X4)
  GTP + ATP = guanosine 3'-diphosphate 5'-triphosphate + AMP [RHEA:22088]
